L-lysine degradation via saccharopine pathway in Parasteatoda tepidariorum

Class: Amino-acid degradation. Proteins placed by automatic annotation (unreviewed entries).

Other members. Genes: A0A2L2XWI1, A0A2L2Y4Y7
